Urate degradation in Thalassovita litoralis

Class: Purine metabolism. Proteins placed by automatic annotation (unreviewed entries).

Other members. Genes: SAMN06265173_106108 (A0A521CEW5)
